Organism: Algoriphagus chordae. Proteins placed by automatic annotation (unreviewed entries).

Sub-pathway: sn-glycerol 3-phosphate from glycerol
Step 1 of 1: glycerol kinase (EC 2.7.1.30). Genes: glpK (LV85_01875, A0A2W7QVL3)
  glycerol + ATP = sn-glycerol 3-phosphate + ADP + H(+) [RHEA:21644]

Pathway: glycerol degradation via glycerol kinase pathway (polyol metabolism) in Algoriphagus chordae.
